Organism: Lotus japonicus
Source: MapMan bin assignment (PLAZA 5.0)

Genes assigned to this bin (5):
Lj3g0008462 Lj3g0012382 Lj3g0023085 Lj6g0005421 LjContig00272g0018972

MapMan bin: Protein biosynthesis > translation initiation > Pre-Initiation Complex (PIC) module > eIF1 PIC assembly factor activity > assembly factor (eIF1)
Identifier: 17.4.1.1.1
Parent bin: Protein biosynthesis > translation initiation > Pre-Initiation Complex (PIC) module > eIF1 PIC assembly factor activity
